MapMan bin: RNA processing > RNA modification > tRNA methylation > tRNA uridine-methyltransferase (TRM2)
Species: Panicum hallii
Database: MapMan bin assignment (PLAZA 5.0)
Identifier: 16.5.7.7
Parent bin: RNA processing > RNA modification > tRNA methylation

Genes assigned to this bin (2):
- Pahal.5G507200
- Pahal.7G006000
